MapMan bin: Multi-process regulation > circadian clock system > light-dependent circadian clock regulator (XCT)
Species: Panicum hallii
Database: MapMan bin assignment (PLAZA 5.0)
Identifier: 27.1.9
Parent bin: Multi-process regulation > circadian clock system

Genes assigned to this bin (1):
- Pahal.2G345800
